Metabolism of xenobiotics by cytochrome P450 - Aphelocoma coerulescens (scrub jay)
KEGG pathway acoe00980
Organism: Aphelocoma coerulescens (scrub jay) (Eukaryotes > Animals > Birds > Passeriformes)
The steps and any description are KEGG's general ones. This genome's genes are matched to them by orthology.
Only part of this genome's gene assignments is listed here.
Class: Metabolism > Xenobiotics biodegradation and metabolism

Reactions:
- (1R,2S)-Naphthalene 1,2-oxide => (1R)-Hydroxy-(2R)-glutathionyl-1,2-dihydronaphthalene. (1R,2S)-Naphthalene 1,2-oxide + Glutathione <=> (1R)-Hydroxy-(2R)-glutathionyl-1,2-dihydronaphthalene (R07002, EC 2.5.1.18). Catalysed by prostaglandin-H2 D-isomerase / glutathione transferase: HPGDS (138109517); glutathione S-transferase kappa 1: GSTK1 (138111771).
- (1R,2S)-Naphthalene 1,2-oxide => 1,2-Dihydronaphthalene-1,2-diol. (1R,2S)-Naphthalene 1,2-oxide + H2O <=> 1,2-Dihydronaphthalene-1,2-diol (R07013, EC 3.3.2.9). Catalysed by microsomal epoxide hydrolase: EPHX1 (138107711), 138108031.
- 1,2-Dihydronaphthalene-1,2-diol => Naphthalene-1,2-diol. 1,2-Dihydronaphthalene-1,2-diol + NADP+ <=> Naphthalene-1,2-diol + NADPH + H+ (R07015, EC 1.3.1.20). Catalysed by dihydrodiol dehydrogenase / D-xylose 1-dehydrogenase (NADP): DHDH (138101494).
- (1S,2R)-Naphthalene 1,2-oxide => (1R)-Glutathionyl-(2R)-hydroxy-1,2-dihydronaphthalene. (1S,2R)-Naphthalene 1,2-oxide + Glutathione <=> (1R)-Glutathionyl-(2R)-hydroxy-1,2-dihydronaphthalene (R07003, EC 2.5.1.18). Catalysed by prostaglandin-H2 D-isomerase / glutathione transferase: HPGDS; glutathione S-transferase kappa 1: GSTK1.
- (1S,2R)-Naphthalene 1,2-oxide => (1S)-Hydroxy-(2S)-glutathionyl-1,2-dihydronaphthalene. (1S,2R)-Naphthalene 1,2-oxide + Glutathione <=> (1S)-Hydroxy-(2S)-glutathionyl-1,2-dihydronaphthalene (R07004, EC 2.5.1.18). Catalysed by prostaglandin-H2 D-isomerase / glutathione transferase: HPGDS; glutathione S-transferase kappa 1: GSTK1.
- (1S,2R)-Naphthalene 1,2-oxide => 1,2-Dihydronaphthalene-1,2-diol. (1S,2R)-Naphthalene 1,2-oxide + H2O <=> 1,2-Dihydronaphthalene-1,2-diol (R07014, EC 3.3.2.9). Catalysed by microsomal epoxide hydrolase: EPHX1, 138108031.
- 1-Nitronaphthalene-7,8-oxide => 1-Nitro-7-hydroxy-8-glutathionyl-7,8-dihydronaphthalene. 1-Nitronaphthalene-7,8-oxide + Glutathione <=> 1-Nitro-7-hydroxy-8-glutathionyl-7,8-dihydronaphthalene (R07023, EC 2.5.1.18). Catalysed by prostaglandin-H2 D-isomerase / glutathione transferase: HPGDS; glutathione S-transferase kappa 1: GSTK1.
- 1-Nitronaphthalene-7,8-oxide => 1-Nitro-7-glutathionyl-8-hydroxy-7,8-dihydronaphthalene. 1-Nitronaphthalene-7,8-oxide + Glutathione <=> 1-Nitro-7-glutathionyl-8-hydroxy-7,8-dihydronaphthalene (R07024, EC 2.5.1.18). Catalysed by prostaglandin-H2 D-isomerase / glutathione transferase: HPGDS; glutathione S-transferase kappa 1: GSTK1.
- 1-Nitronaphthalene-5,6-oxide => 1-Nitro-5-hydroxy-6-glutathionyl-5,6-dihydronaphthalene. 1-Nitronaphthalene-5,6-oxide + Glutathione <=> 1-Nitro-5-hydroxy-6-glutathionyl-5,6-dihydronaphthalene (R07025, EC 2.5.1.18). Catalysed by prostaglandin-H2 D-isomerase / glutathione transferase: HPGDS; glutathione S-transferase kappa 1: GSTK1.
- 1-Nitronaphthalene-5,6-oxide => 1-Nitro-5-glutathionyl-6-hydroxy-5,6-dihydronaphthalene. 1-Nitronaphthalene-5,6-oxide + Glutathione <=> 1-Nitro-5-glutathionyl-6-hydroxy-5,6-dihydronaphthalene (R07026, EC 2.5.1.18). Catalysed by prostaglandin-H2 D-isomerase / glutathione transferase: HPGDS; glutathione S-transferase kappa 1: GSTK1.
- 1-Nitronaphthalene-5,6-oxide => 1-Nitro-5,6-dihydroxy-dihydronaphthalene. 1-Nitronaphthalene-5,6-oxide + H2O <=> 1-Nitro-5,6-dihydroxy-dihydronaphthalene (R07027, EC 3.3.2.9). Catalysed by microsomal epoxide hydrolase: EPHX1, 138108031.
- Bromobenzene-3,4-oxide => 3,4-Dihydro-3-hydroxy-4-S-glutathionyl bromobenzene. Bromobenzene-3,4-oxide + Glutathione <=> 3,4-Dihydro-3-hydroxy-4-S-glutathionyl bromobenzene (R07069, EC 2.5.1.18). Catalysed by prostaglandin-H2 D-isomerase / glutathione transferase: HPGDS; glutathione S-transferase kappa 1: GSTK1.
- Bromobenzene-3,4-oxide => Bromobenzene-3,4-dihydrodiol. Bromobenzene-3,4-oxide + H2O <=> Bromobenzene-3,4-dihydrodiol (R07071, EC 3.3.2.9). Catalysed by microsomal epoxide hydrolase: EPHX1, 138108031.
- Bromobenzene-2,3-oxide => 2,3-Dihydro-2-S-glutathionyl-3-hydroxy bromobenzene. Bromobenzene-2,3-oxide + Glutathione <=> 2,3-Dihydro-2-S-glutathionyl-3-hydroxy bromobenzene (R07070, EC 2.5.1.18). Catalysed by prostaglandin-H2 D-isomerase / glutathione transferase: HPGDS; glutathione S-transferase kappa 1: GSTK1.
- Bromobenzene-2,3-oxide => Bromobenzene-2,3-dihydrodiol. Bromobenzene-2,3-oxide + H2O <=> Bromobenzene-2,3-dihydrodiol (R07072, EC 3.3.2.9). Catalysed by microsomal epoxide hydrolase: EPHX1, 138108031.
- Benzo[a]pyrene => Benzo[a]pyrene-4,5-oxide + Benzo[a]pyrene-9,10-oxide + Benzo[a]pyrene-7,8-oxide. Benzo[a]pyrene + NADPH + Oxygen + H+ <=> Benzo[a]pyrene-9,10-oxide + NADP+ + H2O (R07079, EC 1.14.14.1). Catalysed by cytochrome P450 family 1 subfamily B1: CYP1B1 (138108008).
- Benzo[a]pyrene-7,8-oxide => Benzo[a]pyrene-7,8-dihydrodiol. Benzo[a]pyrene-7,8-oxide + H2O <=> Benzo[a]pyrene-7,8-dihydrodiol (R07082, EC 3.3.2.9). Catalysed by microsomal epoxide hydrolase: EPHX1, 138108031.
- Benzo[a]pyrene-7,8-dihydrodiol => 7,8-Dihydro-7-hydroxy-8-S-glutathionyl-benzo[a]pyrene. Benzo[a]pyrene-7,8-dihydrodiol + Glutathione <=> 7,8-Dihydro-7-hydroxy-8-S-glutathionyl-benzo[a]pyrene + H2O (R07084, EC 2.5.1.18). Catalysed by prostaglandin-H2 D-isomerase / glutathione transferase: HPGDS; glutathione S-transferase kappa 1: GSTK1.
- Benzo[a]pyrene-7,8-dihydrodiol => Benzo[a]pyrene-7,8-dihydrodiol-9,10-oxide. Benzo[a]pyrene-7,8-dihydrodiol + NADPH + Oxygen + H+ <=> Benzo[a]pyrene-7,8-dihydrodiol-9,10-oxide + NADP+ + H2O (R07085, EC 1.14.14.1). Catalysed by cytochrome P450 family 1 subfamily B1: CYP1B1.
- 9-Hydroxybenzo[a]pyrene => 9-Hydroxybenzo[a]pyrene-4,5-oxide. 9-Hydroxybenzo[a]pyrene + NADPH + Oxygen + H+ <=> 9-Hydroxybenzo[a]pyrene-4,5-oxide + NADP+ + H2O (R07087, EC 1.14.14.1). Catalysed by cytochrome P450 family 1 subfamily B1: CYP1B1.
- Benzo[a]pyrene-4,5-oxide => 4,5-Dihydro-4-hydroxy-5-S-glutathionyl-benzo[a]pyrene. Benzo[a]pyrene-4,5-oxide + Glutathione <=> 4,5-Dihydro-4-hydroxy-5-S-glutathionyl-benzo[a]pyrene (R07083, EC 2.5.1.18). Catalysed by prostaglandin-H2 D-isomerase / glutathione transferase: HPGDS; glutathione S-transferase kappa 1: GSTK1.
- Benzo[a]pyrene => Benzo[a]pyrene-4,5-oxide + Benzo[a]pyrene-9,10-oxide + Benzo[a]pyrene-7,8-oxide. Benzo[a]pyrene + NADPH + Oxygen + H+ <=> Benzo[a]pyrene-7,8-oxide + NADP+ + H2O (R07080, EC 1.14.14.1). Catalysed by cytochrome P450 family 1 subfamily B1: CYP1B1.
- Benzo[a]pyrene => Benzo[a]pyrene-4,5-oxide + Benzo[a]pyrene-9,10-oxide + Benzo[a]pyrene-7,8-oxide. Benzo[a]pyrene + NADPH + Oxygen + H+ <=> Benzo[a]pyrene-4,5-oxide + NADP+ + H2O (R07081, EC 1.14.14.1). Catalysed by cytochrome P450 family 1 subfamily B1: CYP1B1.
- 2,2-Dichloroacetaldehyde => S-(2,2-Dichloro-1-hydroxy)ethyl glutathione. 2,2-Dichloroacetaldehyde + Glutathione <=> S-(2,2-Dichloro-1-hydroxy)ethyl glutathione (R07091, EC 2.5.1.18). Catalysed by prostaglandin-H2 D-isomerase / glutathione transferase: HPGDS; glutathione S-transferase kappa 1: GSTK1.
- 1,1-Dichloroethylene epoxide => 2-(S-Glutathionyl)acetyl chloride. 1,1-Dichloroethylene epoxide + Glutathione <=> 2-(S-Glutathionyl)acetyl chloride + Hydrochloric acid (R07092, EC 2.5.1.18). Catalysed by prostaglandin-H2 D-isomerase / glutathione transferase: HPGDS; glutathione S-transferase kappa 1: GSTK1.
- 2-(S-Glutathionyl)acetyl chloride => 2-(S-Glutathionyl)acetyl glutathione. 2-(S-Glutathionyl)acetyl chloride + Glutathione <=> 2-(S-Glutathionyl)acetyl glutathione + Hydrochloric acid (R07094, EC 2.5.1.18). Catalysed by prostaglandin-H2 D-isomerase / glutathione transferase: HPGDS; glutathione S-transferase kappa 1: GSTK1.
- Chloroacetyl chloride => S-(2-Chloroacetyl)glutathione. Chloroacetyl chloride + Glutathione <=> S-(2-Chloroacetyl)glutathione + Hydrochloric acid (R07093, EC 2.5.1.18). Catalysed by prostaglandin-H2 D-isomerase / glutathione transferase: HPGDS; glutathione S-transferase kappa 1: GSTK1.
- Chloral hydrate => Trichloroacetate. Chloral hydrate + NAD+ <=> Trichloroacetate + NADH + H+ (R07104, EC 1.2.1.5). Catalysed by aldehyde dehydrogenase (NAD(P)+): 138110738.
- Chloral hydrate => Trichloroethanol. Chloral hydrate + NADH + H+ <=> Trichloroethanol + NAD+ + H2O (R07105, EC 1.1.1.1). Catalysed by S-(hydroxymethyl)glutathione dehydrogenase / alcohol dehydrogenase: 138109533; alcohol dehydrogenase 1/7: 138109536.
- Trichloroethanol <=> Trichloroethanol glucuronide. Trichloroethanol + UDP-glucuronate <=> Trichloroethanol glucuronide + UDP (R07106, EC 2.4.1.17). Catalysed by glucuronosyltransferase: 138113452, 138113456.
- Trichloroethene => S-(1,2-Dichlorovinyl)glutathione. Trichloroethene + Glutathione <=> S-(1,2-Dichlorovinyl)glutathione + Hydrochloric acid (R07100, EC 2.5.1.18). Catalysed by prostaglandin-H2 D-isomerase / glutathione transferase: HPGDS; glutathione S-transferase kappa 1: GSTK1.
- 2-Bromoacetaldehyde => S-(Formylmethyl)glutathione. 2-Bromoacetaldehyde + Glutathione <=> S-(Formylmethyl)glutathione + Hydrobromic acid (R07116, EC 2.5.1.18). Catalysed by prostaglandin-H2 D-isomerase / glutathione transferase: HPGDS; glutathione S-transferase kappa 1: GSTK1.
- 1,2-Dibromoethane => Glutathione episulfonium ion. 1,2-Dibromoethane + Glutathione + H+ <=> Glutathione episulfonium ion + 2 Hydrobromic acid (R07113, EC 2.5.1.18). Catalysed by prostaglandin-H2 D-isomerase / glutathione transferase: HPGDS; glutathione S-transferase kappa 1: GSTK1.
- Aflatoxin B1-exo-8,9-epoxide => Aflatoxin B1exo-8,9-epoxide-GSH. Aflatoxin B1-exo-8,9-epoxide + Glutathione <=> Aflatoxin B1exo-8,9-epoxide-GSH (R09409, EC 2.5.1.18). Catalysed by prostaglandin-H2 D-isomerase / glutathione transferase: HPGDS; glutathione S-transferase kappa 1: GSTK1.
- Aflatoxin B1-exo-8,9-epoxide => Aflatoxin B1 diol. Aflatoxin B1-exo-8,9-epoxide + H2O <=> Aflatoxin B1 diol (R09410, EC 3.3.2.9). Catalysed by microsomal epoxide hydrolase: EPHX1, 138108031.
- Aflatoxin B1 dialdehyde <=> 1,2,3,4-Tetrahydro-alpha,7-dihydroxy-beta-(hydroxymethyl)-9-methoxy-3,4-dioxocyclopenta[c][1]benzopyran-6-propanal (R09412). Catalysed by aflatoxin B1 aldehyde reductase: AKR7A2 (138121545).
- 1,2,3,4-Tetrahydro-alpha,7-dihydroxy-beta-(hydroxymethyl)-9-methoxy-3,4-dioxocyclopenta[c][1]benzopyran-6-propanal <=> 6-[2,3-Dihydroxy-1-(hydroxymethyl)propyl]-1,2-dihydro-7-hydroxy-9-methoxy-cyclopenta[c][1]benzopyran-3,4-dione (R09414). Catalysed by aflatoxin B1 aldehyde reductase: AKR7A2.
- Aflatoxin B1 dialdehyde <=> alpha-(1,2-Dihydroxyethyl)-1,2,3,4-tetrahydro-7-hydroxy-9-methoxy-3,4-dioxocyclopenta[c][1]benzopyran-6-acetaldehyde (R09413). Catalysed by aflatoxin B1 aldehyde reductase: AKR7A2.
- alpha-(1,2-Dihydroxyethyl)-1,2,3,4-tetrahydro-7-hydroxy-9-methoxy-3,4-dioxocyclopenta[c][1]benzopyran-6-acetaldehyde <=> 6-[2,3-Dihydroxy-1-(hydroxymethyl)propyl]-1,2-dihydro-7-hydroxy-9-methoxy-cyclopenta[c][1]benzopyran-3,4-dione (R09415). Catalysed by aflatoxin B1 aldehyde reductase: AKR7A2.
- 7,12-Dimethylbenz[a]anthracene => 1a,11b-Dihydro-4,9-dimethylbenz[a]anthra[3,4-b]oxirene. 7,12-Dimethylbenz[a]anthracene + Oxygen + NADPH + H+ <=> 1a,11b-Dihydro-4,9-dimethylbenz[a]anthra[3,4-b]oxirene + H2O + NADP+ (R09416, EC 1.14.14.1). Catalysed by cytochrome P450 family 1 subfamily B1: CYP1B1.
- 1a,11b-Dihydro-4,9-dimethylbenz[a]anthra[3,4-b]oxirene => trans-3,4-Dihydro-3,4-dihydroxy-7,12-dimethylbenz[a]anthracene. 1a,11b-Dihydro-4,9-dimethylbenz[a]anthra[3,4-b]oxirene + H2O <=> trans-3,4-Dihydro-3,4-dihydroxy-7,12-dimethylbenz[a]anthracene (R09417, EC 3.3.2.9). Catalysed by microsomal epoxide hydrolase: EPHX1, 138108031.
- trans-3,4-Dihydro-3,4-dihydroxy-7,12-dimethylbenz[a]anthracene => (1aalpha,2beta,3alpha,11calpha)-1a,2,3,11c-Tetrahydro-6,11-dimethylbenzo[6,7]phenanthro[3,4-b]oxirene-2,3-diol. trans-3,4-Dihydro-3,4-dihydroxy-7,12-dimethylbenz[a]anthracene + Oxygen + NADPH + H+ <=> (1aalpha,2beta,3alpha,11calpha)-1a,2,3,11c-Tetrahydro-6,11-dimethylbenzo[6,7]phenanthro[3,4-b]oxirene-2,3-diol + H2O + NADP+ (R09418, EC 1.14.14.1). Catalysed by cytochrome P450 family 1 subfamily B1: CYP1B1.
- 4-(N-Nitrosomethylamino)-1-(3-pyridyl)-1-butanone => 4-(Methylnitrosamino)-1-(3-pyridyl)-1-butanol. 4-(N-Nitrosomethylamino)-1-(3-pyridyl)-1-butanone + NADPH + H+ <=> 4-(Methylnitrosamino)-1-(3-pyridyl)-1-butanol + NADP+ (R09420, EC 1.1.1.146, 1.1.1.184). Catalysed by carbonyl reductase 1: 138107764; corticosteroid 11-beta-dehydrogenase isozyme 1: 138098791, 138098841, HSD11B1L (138099838).
- Links 4-(Methylnitrosamino)-1-(3-pyridyl)-1-butanol and 4-(Methylnitrosamino)-1-(3-pyridyl)-1-butanol glucuronide. 4-(Methylnitrosamino)-1-(3-pyridyl)-1-butanol + UDP-glucuronate <=> 4-(Methylnitrosamino)-1-(3-pyridyl)-1-butanol glucuronide + UDP (R09426, EC 2.4.1.17). Catalysed by glucuronosyltransferase: 138113452, 138113456.
- Links 4-(Methylnitrosamino)-1-(3-pyridyl)-1-butanol and NNAL-N-glucuronide. 4-(Methylnitrosamino)-1-(3-pyridyl)-1-butanol + UDP-glucuronate <=> NNAL-N-glucuronide + UDP (R09427, EC 2.4.1.17). Catalysed by glucuronosyltransferase: 138113452, 138113456.
- 7,12-Dimethylbenz[a]anthracene => 7,12-Dimethylbenz[a]anthracene 5,6-oxide. 7,12-Dimethylbenz[a]anthracene + Oxygen + NADPH + H+ <=> 7,12-Dimethylbenz[a]anthracene 5,6-oxide + H2O + NADP+ (R09442, EC 1.14.14.1). Catalysed by cytochrome P450 family 1 subfamily B1: CYP1B1.
- 7,12-Dimethylbenz[a]anthracene 5,6-oxide => trans-5,6-Dihydro-5,6-dihydroxy-7,12-dimethylbenz[a]anthracene. 7,12-Dimethylbenz[a]anthracene 5,6-oxide + H2O <=> trans-5,6-Dihydro-5,6-dihydroxy-7,12-dimethylbenz[a]anthracene (R09443, EC 3.3.2.9). Catalysed by microsomal epoxide hydrolase: EPHX1, 138108031.
